Pathway: Ovarian steroidogenesis - Pan troglodytes (chimpanzee)
KEGG pathway ptr04913
Organism: Pan troglodytes (chimpanzee) (Eukaryotes > Animals > Mammals > Primates)
The steps and any description are KEGG's general ones. This genome's genes are matched to them by orthology.
Class: Organismal Systems > Endocrine system

The ovarian steroids, 17-beta estradiol (E2) and progesterone (P4), are critical for normal uterine function, establishment and maintenance of pregnancy, and mammary gland development. Furthermore, the local effects that are essential for normal ovarian physiology are dependent on the endocrine, paracrine, and autocrine actions of E2, P4, and androgens. In most mammals (including humans and mice), ovarian steroidogenesis occurs according to the two-cell/two-gonadotropin theory. This theory describes how granulosa and theca cells work together to make the ovarian steroids. Theca cells respond to LH signaling by increasing the expression of enzymes necessary for the conversion of cholesterol to androgens, such as androstenedione (A) and testosterone (T). Granulosa cells respond to FSH signaling by increasing the expression of enzymes necessary for the conversion of theca-derived androgens into estrogens (E2 and estrone).

## Interactions and regulation (reference wiring, genes placed by orthology)
- Key: -> activation, -| inhibition, => induced expression, =| repressed expression, --- binding, -+- dissociation, ..> indirect effect, -/- lost interaction, ... state change.
- CGA/LHB -> LHCGR
- LHCGR -> GNAS/104003639 [GNAS]
- GNAS/104003639 [GNAS] -> ADCY1 group (ADCY1, ADCY2, ADCY3, ADCY4, ADCY5, ADCY6, ADCY7, ADCY8, ADCY9); PLA2G4D group (PLA2G4D, PLA2G4F, cytosolic phospholipase A2 beta-like, PLA2G4E, PLA2G4C, PLA2G4A, PLA2G4B, 104004422 [PLA2G4], 107973006 [PLA2G4], 129135285 [PLA2G4], 129144382 [PLA2G4], 748548 [PLA2G4])
- ADCY1 group -> 3',5'-Cyclic AMP
- 3',5'-Cyclic AMP -> PRKACA group (PRKACA, PRKY, PRKACB, PRKACG, PRKX); PLA2G4D group; ACOT2/ACOT4
- PRKACA group => STAR; CYP17A1; HSD3B2/HSD3B1 (indirect effect)
- INS -> INSR
- IGF1 -> IGF1R
- CGA/FSHB -> FSHR
- FSHR -> GNAS/104003639 [GNAS]
- PRKACA group => CYP19A1; HSD17B2 group (HSD17B2, AKR1C3, 100612887 [AKR1C3], 746545 [AKR1C3]); HSD17B1 group (HSD17B1, HSD17B7, 100614183 [HSD17B1], 466046 [HSD17B7]) (indirect effect)

## Genes
- 100614183: LOW QUALITY PROTEIN: estradiol 17-beta-dehydrogenase 1 [K00044; EC 1.1.1.62]
- HSD17B1 (454689): estradiol 17-beta-dehydrogenase 1 isoform X1 [K00044; EC 1.1.1.62]
- HSD3B2 (457165): 3 beta-hydroxysteroid dehydrogenase/Delta 5-->4-isomerase type 2 [K00070; EC 1.1.1.145, 5.3.3.1]
- HSD3B1 (469446): 3 beta-hydroxysteroid dehydrogenase/Delta 5-->4-isomerase type 1 [K00070; EC 1.1.1.145, 5.3.3.1]
- ALOX5 (450428): arachidonate 5-lipoxygenase [K00461; EC 1.13.11.34]
- CYP11A1 (748998): cholesterol side-chain cleavage enzyme, mitochondrial [K00498; EC 1.14.15.6]
- CYP17A1 (450141): steroid 17-alpha-hydroxylase/17,20 lyase precursor [K00512; EC 1.14.14.19, 1.14.14.32]
- ACOT2 (453017): acyl-coenzyme A thioesterase 2, mitochondrial isoform X1 [K01068; EC 3.1.2.2]
- ACOT4 (453018): acyl-coenzyme A thioesterase 4 [K01068; EC 3.1.2.2]
- AKR1C3 (100612718): aldo-keto reductase family 1 member C3 isoform X1 [K04119; EC 1.1.1.51, 1.1.1.188, 1.1.1.213, 1.1.1.357]
- 100612887: prostaglandin F synthase 1 isoform X2 [K04119; EC 1.1.1.51, 1.1.1.188, 1.1.1.213, 1.1.1.357]
- 746545: estradiol 17 beta-dehydrogenase 5-like [K04119; EC 1.1.1.51, 1.1.1.188, 1.1.1.213, 1.1.1.357]
- FSHR (470371): follicle-stimulating hormone receptor [K04247]
- LHCGR (100615277): lutropin-choriogonadotropic hormone receptor [K04248]
- PRKACA (107966260): cAMP-dependent protein kinase catalytic subunit alpha isoform X1 [K04345; EC 2.7.11.11]
- PRKY (449495): protein kinase, X-linked [K04345; EC 2.7.11.11]
- PRKACA (455776): protein kinase, cAMP-dependent, catalytic, alpha [K04345; EC 2.7.11.11]
- PRKACB (469367): cAMP-dependent protein kinase catalytic subunit beta isoform X11 [K04345; EC 2.7.11.11]
- PRKACG (472944): cAMP-dependent protein kinase catalytic subunit gamma [K04345; EC 2.7.11.11]
- PRKX (751063): cAMP-dependent protein kinase catalytic subunit PRKX-like; K04345 protein kinase A [K04345; EC 2.7.11.11]
- INS (449570): insulin preproprotein [K04526]
- INSR (455649): insulin receptor isoform X1 [K04527; EC 2.7.10.1]
- 104003639: neuroendocrine secretory protein 55 [K04632]
- GNAS (469986): guanine nucleotide-binding protein G(s) subunit alpha isoform X5 [K04632]
- IGF1R (453676): insulin-like growth factor 1 receptor isoform X1 [K05087; EC 2.7.10.1]
- FSHB (736618): follitropin subunit beta precursor [K05250]
- IGF1 (741055): insulin-like growth factor I isoform X6 [K05459]
- BMP15 (473873): bone morphogenetic protein 15 [K05498]
- CYP1A1 (453744): cytochrome P450 1A1 [K07408; EC 1.14.14.1]
- CYP1B1 (459163): cytochrome P450 1B1 [K07410; EC 1.14.14.1]
- CYP2J2 (456896): cytochrome P450 2J2 isoform X1 [K07418; EC 1.14.14.1, 1.14.14.73, 1.14.14.74, 1.14.14.75]
- CYP19A1 (453433): aromatase [K07434; EC 1.14.14.14]
- ADCY1 (463392): adenylate cyclase type 1 [K08041; EC 4.6.1.1]
- ADCY2 (100608010): adenylate cyclase type 2 isoform X1 [K08042; EC 4.6.1.1]
- ADCY3 (459070): adenylate cyclase type 3 isoform X1 [K08043; EC 4.6.1.1]
- ADCY4 (452819): adenylate cyclase type 4 isoform X1 [K08044; EC 4.6.1.1]
- ADCY5 (470905): adenylate cyclase type 5 isoform X1 [K08045; EC 4.6.1.1]
- ADCY6 (451866): adenylate cyclase type 6 [K08046; EC 4.6.1.1]
- ADCY7 (473278): adenylate cyclase type 7 isoform X1 [K08047; EC 4.6.1.1]
- ADCY8 (464400): adenylate cyclase type 8 isoform X1 [K08048; EC 4.6.1.1]
- ADCY9 (453869): adenylate cyclase type 9 isoform X1 [K08049; EC 4.6.1.1]
- LHB (468950): lutropin subunit beta precursor [K08521]
- CGA (462868): glycoprotein hormones alpha chain [K08522]
- PTGS2 (469616): prostaglandin G/H synthase 2 [K11987; EC 1.14.99.1]
- LDLR (455722): low-density lipoprotein receptor isoform X1 [K12473]
- HSD17B2 (454269): estradiol 17-beta-dehydrogenase 2 [K13368; EC 1.1.1.62, 1.1.1.239]
- 466046: 3-keto-steroid reductase-like isoform X1 [K13373; EC 1.1.1.62, 1.1.1.270]
- HSD17B7 (747814): 3-keto-steroid reductase isoform X1 [K13373; EC 1.1.1.62, 1.1.1.270]
- SCARB1 (452359): scavenger receptor class B member 1 isoform X1 [K13885]
- PLA2G4D (100610135): cytosolic phospholipase A2 delta [K16342; EC 3.1.1.4]
- 104004422: cytosolic phospholipase A2 beta isoform X2 [K16342; EC 3.1.1.4]
- 107973006: cytosolic phospholipase A2 beta-like [K16342; EC 3.1.1.4]
- 129135285: cytosolic phospholipase A2 beta-like isoform X1 [K16342; EC 3.1.1.4]
- 129144382: cytosolic phospholipase A2 beta-like isoform X1 [K16342; EC 3.1.1.4]
- PLA2G4F (453356): cytosolic phospholipase A2 zeta isoform X2 [K16342; EC 3.1.1.4]
- cytosolic phospholipase A2 beta-like (453706): K16342 cytosolic phospholipase A2 [K16342; EC 3.1.1.4]
- PLA2G4E (467664): cytosolic phospholipase A2 epsilon [K16342; EC 3.1.1.4]
- PLA2G4C (468935): cytosolic phospholipase A2 gamma isoform X4 [K16342; EC 3.1.1.4]
- PLA2G4A (469617): cytosolic phospholipase A2 isoform X1 [K16342; EC 3.1.1.4]
- PLA2G4B (739598): phospholipase A2, group IVB [K16342; EC 3.1.1.4]
- PLA2G4B (739798): phospholipase A2, group IVB [K16342; EC 3.1.1.4]
- PLA2G4B (740368): phospholipase A2, group IVB [K16342; EC 3.1.1.4]
- PLA2G4B (747584): LOW QUALITY PROTEIN: cytosolic phospholipase A2 beta [K16342; EC 3.1.1.4]
- 748548: jmjC domain-containing protein 7-like [K16342; EC 3.1.1.4]
- PLA2G4B (748705): phospholipase A2, group IVB [K16342; EC 3.1.1.4]
- PLA2G4B (749457): phospholipase A2, group IVB [K16342; EC 3.1.1.4]
- PLA2G4B (749464): cytosolic phospholipase A2 beta isoform X1 [K16342; EC 3.1.1.4]
- BMP6 (471851): bone morphogenetic protein 6 [K16620]
- STAR (746738): steroidogenic acute regulatory protein, mitochondrial isoform X2 [K16931]
